Cell Envelope Biosynthesis in Legionella brunensis ATCC 43878
Subsystem of EMBL GEMs Legionella brunensis ATCC 43878, a genome-scale metabolic model of Legionella brunensis ATCC 43878. It holds 105 reactions and 34 genes.
The model file names no subsystems; reactions are grouped by the subsystem or pathway that their identifiers have in BiGG, VMH, KEGG or MetaCyc, so a group may be only a fragment of its pathway.

reaction | equation | compartment | EC | gene rule | PMID
3OAR40: 3-oxoacyl-[acyl-carrier-protein] reductase (n-C4:0) | Acetoacetyl-ACP + H+ + NADPH <=> (3R)-3-Hydroxyacyl-[acyl-carrier protein] + NADP+ | cytosol | 1.1.1.100 | WP_058440302.1 or WP_058440692.1 or WP_058440913.1 or WP_058442151.1 or WP_058442490.1 | -
3HAD40: 3-hydroxyacyl-[acyl-carrier-protein] dehydratase (n-C4:0) | (3R)-3-Hydroxyacyl-[acyl-carrier protein] => But-2-enoyl-[acyl-carrier protein] + H2O | cytosol | 4.2.1.58 | WP_058442328.1 | -
EAR40x: Enoyl-[acyl-carrier-protein] reductase (NADH) (n-C4:0) | But-2-enoyl-[acyl-carrier protein] + H+ + NADH => Butyryl-ACP (n-C4:0ACP) + NAD+ | cytosol | 2.3.1.- | WP_058441833.1 or WP_058442999.1 or WP_058443069.1 | -
3OAS60: 3-oxoacyl-[acyl-carrier-protein] synthase (n-C6:0) | Butyryl-ACP (n-C4:0ACP) + H+ + Malonyl-[acyl-carrier protein] => 3-Oxohexanoyl-[acyl-carrier protein] + Acyl carrier protein + CO2 | cytosol | 2.3.1.86 | WP_058442488.1 or WP_058442771.1 or WP_058442868.1 | -
3OAR60: 3-oxoacyl-[acyl-carrier-protein] reductase (n-C6:0) | 3-Oxohexanoyl-[acyl-carrier protein] + H+ + NADPH <=> (R)-3-Hydroxyhexanoyl-[acyl-carrier protein] + NADP+ | cytosol | 2.3.1.86 | WP_058440302.1 or WP_058440692.1 or WP_058440913.1 or WP_058442151.1 or WP_058442490.1 | -
3HAD60: 3-hydroxyacyl-[acyl-carrier-protein] dehydratase (n-C6:0) | (R)-3-Hydroxyhexanoyl-[acyl-carrier protein] => H2O + Trans-Hex-2-enoyl-[acyl-carrier protein] | cytosol | 4.2.1.59 | WP_058442328.1 | -
EAR60x: Enoyl-[acyl-carrier-protein] reductase (NADH) (n-C6:0) | H+ + NADH + Trans-Hex-2-enoyl-[acyl-carrier protein] => Hexanoyl-ACP (n-C6:0ACP) + NAD+ | cytosol | 2.3.1.- | WP_058441833.1 or WP_058442999.1 or WP_058443069.1 | -
3OAS80: 3-oxoacyl-[acyl-carrier-protein] synthase (n-C8:0) | H+ + Hexanoyl-ACP (n-C6:0ACP) + Malonyl-[acyl-carrier protein] => 3-Oxooctanoyl-[acyl-carrier protein] + Acyl carrier protein + CO2 | cytosol | 2.3.1.86 | WP_058442488.1 or WP_058442771.1 or WP_058442868.1 | -
3OAR80: 3-oxoacyl-[acyl-carrier-protein] reductase (n-C8:0) | 3-Oxooctanoyl-[acyl-carrier protein] + H+ + NADPH <=> (R)-3-Hydroxyoctanoyl-[acyl-carrier protein] + NADP+ | cytosol | 2.3.1.86 | WP_058440302.1 or WP_058440692.1 or WP_058440913.1 or WP_058442151.1 or WP_058442490.1 | -
3HAD80: 3-hydroxyacyl-[acyl-carrier-protein] dehydratase (n-C8:0) | (R)-3-Hydroxyoctanoyl-[acyl-carrier protein] => H2O + Trans-Oct-2-enoyl-[acyl-carrier protein] | cytosol | 4.2.1.59 | WP_058442328.1 | -
EAR80x: Enoyl-[acyl-carrier-protein] reductase (NADH) (n-C8:0) | H+ + NADH + Trans-Oct-2-enoyl-[acyl-carrier protein] => NAD+ + Octanoyl-ACP (n-C8:0ACP) | cytosol | 2.3.1.- | WP_058441833.1 or WP_058442999.1 or WP_058443069.1 | -
3OAS100: 3-oxoacyl-[acyl-carrier-protein] synthase (n-C10:0) | H+ + Malonyl-[acyl-carrier protein] + Octanoyl-ACP (n-C8:0ACP) => 3-Oxodecanoyl-[acyl-carrier protein] + Acyl carrier protein + CO2 | cytosol | 2.3.1.86 | WP_058442488.1 or WP_058442771.1 or WP_058442868.1 | -
3OAR100: 3-oxoacyl-[acyl-carrier-protein] reductase (n-C10:0) | 3-Oxodecanoyl-[acyl-carrier protein] + H+ + NADPH <=> (R)-3-Hydroxydecanoyl-[acyl-carrier protein] + NADP+ | cytosol | 2.3.1.86 | WP_058440302.1 or WP_058440692.1 or WP_058440913.1 or WP_058442151.1 or WP_058442490.1 | -
3HAD100: 3-hydroxyacyl-[acyl-carrier-protein] dehydratase (n-C10:0) | (R)-3-Hydroxydecanoyl-[acyl-carrier protein] => H2O + Trans-Dec-2-enoyl-[acyl-carrier protein] | cytosol | 4.2.1.59 | WP_058442328.1 | -
EAR100x: Enoyl-[acyl-carrier-protein] reductase (NADH) (n-C10:0) | H+ + NADH + Trans-Dec-2-enoyl-[acyl-carrier protein] => Decanoyl-ACP (n-C10:0ACP) + NAD+ | cytosol | 2.3.1.- | WP_058441833.1 or WP_058442999.1 or WP_058443069.1 | -
3OAS120: 3-oxoacyl-[acyl-carrier-protein] synthase (n-C12:0) | Decanoyl-ACP (n-C10:0ACP) + H+ + Malonyl-[acyl-carrier protein] => 3-Oxododecanoyl-[acyl-carrier protein] + Acyl carrier protein + CO2 | cytosol | 2.3.1.86 | WP_058442488.1 or WP_058442771.1 or WP_058442868.1 | -
3OAR120: 3-oxoacyl-[acyl-carrier-protein] reductase (n-C12:0) | 3-Oxododecanoyl-[acyl-carrier protein] + H+ + NADPH <=> (R)-3-Hydroxydodecanoyl-[acyl-carrier protein] + NADP+ | cytosol | 2.3.1.86 | WP_058440302.1 or WP_058440692.1 or WP_058440913.1 or WP_058442151.1 or WP_058442490.1 | -
3HAD120: 3-hydroxyacyl-[acyl-carrier-protein] dehydratase (n-C12:0) | (R)-3-Hydroxydodecanoyl-[acyl-carrier protein] => H2O + Trans-Dodec-2-enoyl-[acyl-carrier protein] | cytosol | 4.2.1.59 | WP_058442328.1 | -
EAR120x: Enoyl-[acyl-carrier-protein] reductase (NADH) (n-C12:0) | H+ + NADH + Trans-Dodec-2-enoyl-[acyl-carrier protein] => Dodecanoyl-ACP (n-C12:0ACP) + NAD+ | cytosol | 2.3.1.- | WP_058441833.1 or WP_058442999.1 or WP_058443069.1 | -
3OAS140: 3-oxoacyl-[acyl-carrier-protein] synthase (n-C14:0) | Dodecanoyl-ACP (n-C12:0ACP) + H+ + Malonyl-[acyl-carrier protein] => 3-Oxotetradecanoyl-[acyl-carrier protein] + Acyl carrier protein + CO2 | cytosol | 2.3.1.86 | WP_058442488.1 or WP_058442771.1 or WP_058442868.1 | -
3OAR140: 3-oxoacyl-[acyl-carrier-protein] reductase (n-C14:0) | 3-Oxotetradecanoyl-[acyl-carrier protein] + H+ + NADPH <=> (R)-3-Hydroxytetradecanoyl-[acyl-carrier protein] + NADP+ | cytosol | 2.3.1.86 | WP_058440302.1 or WP_058440692.1 or WP_058440913.1 or WP_058442151.1 or WP_058442490.1 | -
3HAD140: 3-hydroxyacyl-[acyl-carrier-protein] dehydratase (n-C14:0) | (R)-3-Hydroxytetradecanoyl-[acyl-carrier protein] => H2O + Trans-Tetradec-2-enoyl-[acyl-carrier protein] | cytosol | 4.2.1.59 | WP_058442328.1 | -
EAR140x: Enoyl-[acyl-carrier-protein] reductase (NADH) (n-C14:0) | H+ + NADH + Trans-Tetradec-2-enoyl-[acyl-carrier protein] => Myristoyl-ACP (n-C14:0ACP) + NAD+ | cytosol | 2.3.1.- | WP_058441833.1 or WP_058442999.1 or WP_058443069.1 | -
3OAS160: 3-oxoacyl-[acyl-carrier-protein] synthase (n-C16:0) | H+ + Malonyl-[acyl-carrier protein] + Myristoyl-ACP (n-C14:0ACP) => 3-Oxohexadecanoyl-[acyl-carrier protein] + Acyl carrier protein + CO2 | cytosol | 2.3.1.86 | WP_058442488.1 or WP_058442771.1 or WP_058442868.1 | -
3OAR160: 3-oxoacyl-[acyl-carrier-protein] reductase (n-C16:0) | 3-Oxohexadecanoyl-[acyl-carrier protein] + H+ + NADPH <=> R-3-hydroxypalmitoyl-[acyl-carrier protein] + NADP+ | cytosol | 2.3.1.86 | WP_058440302.1 or WP_058440692.1 or WP_058440913.1 or WP_058442151.1 or WP_058442490.1 | -
3HAD160: 3-hydroxyacyl-[acyl-carrier-protein] dehydratase (n-C16:0) | R-3-hydroxypalmitoyl-[acyl-carrier protein] => H2O + Trans-Hexadec-2-enoyl-[acyl-carrier protein] | cytosol | 4.2.1.59 | WP_058442328.1 | -
EAR160x: Enoyl-[acyl-carrier-protein] reductase (NADH) (n-C16:0) | H+ + NADH + Trans-Hexadec-2-enoyl-[acyl-carrier protein] => NAD+ + Palmitoyl-ACP (n-C16:0ACP) | cytosol | 1.3.1.9 | WP_058441833.1 or WP_058442999.1 or WP_058443069.1 | -
3OAS180: 3-oxoacyl-[acyl-carrier-protein] synthase (n-C18:0) | H+ + Malonyl-[acyl-carrier protein] + Palmitoyl-ACP (n-C16:0ACP) => 3-Oxooctadecanoyl-[acyl-carrier protein] + Acyl carrier protein + CO2 | cytosol | 2.3.1.41 | WP_058442488.1 or WP_058442771.1 or WP_058442868.1 | -
3OAR180: 3-oxoacyl-[acyl-carrier-protein] reductase (n-C18:0) | 3-Oxooctadecanoyl-[acyl-carrier protein] + H+ + NADPH <=> (R)-3-Hydroxyoctadecanoyl-[acyl-carrier protein] + NADP+ | cytosol | 1.1.1.100 | WP_058440302.1 or WP_058440692.1 or WP_058440913.1 or WP_058442151.1 or WP_058442490.1 | -
3HAD180: 3-hydroxyacyl-[acyl-carrier-protein] dehydratase (n-C18:0) | (R)-3-Hydroxyoctadecanoyl-[acyl-carrier protein] => H2O + Trans-octadec-2-enoyl-[acyl-carrier protein] | cytosol | 4.2.1.61 | WP_058442328.1 | -
EAR180x: Enoyl-[acyl-carrier-protein] reductase (NADH) (n-C18:0) | H+ + NADH + Trans-octadec-2-enoyl-[acyl-carrier protein] => NAD+ + Octadecanoyl-ACP (n-C18:0ACP) | cytosol | 1.3.1.9 | WP_058441833.1 or WP_058442999.1 or WP_058443069.1 | -
EAR180y: Enoyl-[acyl-carrier-protein] reductase (NADPH) (n-C18:0) | H+ + NADPH + Trans-octadec-2-enoyl-[acyl-carrier protein] => NADP+ + Octadecanoyl-ACP (n-C18:0ACP) | cytosol | 1.3.1.10 | WP_058441833.1 or WP_058443069.1 | -
AACPS1: Acyl-[acyl-carrier-protein] synthetase (n-C14:0) | Acyl carrier protein + ATP + Tetradecanoate (n-C14:0) => AMP + Myristoyl-ACP (n-C14:0ACP) + Diphosphate | cytosol | 6.2.1.20 | WP_058440613.1 | -
AACPS2: Acyl-[acyl-carrier-protein] synthetase  (n-C14:1) | Acyl carrier protein + ATP + Tetradecenoate (n-C14:1) => AMP + Diphosphate + Cis-tetradec-7-enoyl-[acyl-carrier protein] (n-C14:1) | cytosol | 6.2.1.20 | WP_058440613.1 | -
3OAS161: 3-oxoacyl-[acyl-carrier-protein] synthase (n-C16:1) | H+ + Malonyl-[acyl-carrier protein] + Cis-tetradec-7-enoyl-[acyl-carrier protein] (n-C14:1) => 3-oxo-cis-palm-9-eoyl-[acyl-carrier protein] + Acyl carrier protein + CO2 | cytosol | 2.3.1.41 | WP_058442771.1 or WP_058442868.1 | -
3OAR161: 3-oxoacyl-[acyl-carrier-protein] reductase (n-C16:1) | 3-oxo-cis-palm-9-eoyl-[acyl-carrier protein] + H+ + NADPH => (R)-3-hydroxy-cis-palm-9-eoyl-[acyl-carrier protein] + NADP+ | cytosol | 1.1.1.100 | WP_058440302.1 or WP_058440692.1 or WP_058440913.1 or WP_058442151.1 or WP_058442490.1 | -
3HAD161: 3-hydroxyacyl-[acyl-carrier-protein] dehydratase (n-C16:1) | (R)-3-hydroxy-cis-palm-9-eoyl-[acyl-carrier protein] => H2O + Trans-3-cis-9-palmitoleoyl-[acyl-carrier protein] | cytosol | 4.2.1.61 | WP_058442328.1 | -
EAR161x: Enoyl-[acyl-carrier-protein] reductase (NADH) (n-C16:1) | H+ + NADH + Trans-3-cis-9-palmitoleoyl-[acyl-carrier protein] => Cis-hexadec-9-enoyl-[acyl-carrier protein] (n-C16:1) + NAD+ | cytosol | 1.3.1.9 | WP_058441833.1 or WP_058442999.1 or WP_058443069.1 | -
3OAS181: 3-oxoacyl-[acyl-carrier-protein] synthase (n-C18:1) | H+ + Cis-hexadec-9-enoyl-[acyl-carrier protein] (n-C16:1) + Malonyl-[acyl-carrier protein] => 3-oxo-cis-vacc-11-enoyl-[acyl-carrier protein] + Acyl carrier protein + CO2 | cytosol | 2.3.1.179 | WP_058442488.1 or WP_058442771.1 or WP_058442868.1 | -
3OAR181: 3-oxoacyl-[acyl-carrier-protein] reductase (n-C18:1) | 3-oxo-cis-vacc-11-enoyl-[acyl-carrier protein] + H+ + NADPH => (R)-3-hydroxy-cis-vacc-11-enoyl-[acyl-carrier protein] + NADP+ | cytosol | 1.1.1.100 | WP_058440302.1 or WP_058440692.1 or WP_058440913.1 or WP_058442151.1 or WP_058442490.1 | -
3HAD181: 3-hydroxyacyl-[acyl-carrier-protein] dehydratase (n-C18:1) | (R)-3-hydroxy-cis-vacc-11-enoyl-[acyl-carrier protein] => H2O + Trans-3-cis-11-vacceoyl-[acyl-carrier protein] | cytosol | 4.2.1.61 | WP_058442328.1 | -
EAR181x: Enoyl-[acyl-carrier-protein] reductase (NADH) (n-C18:1) | H+ + NADH + Trans-3-cis-11-vacceoyl-[acyl-carrier protein] => NAD+ + Cis-octadec-11-enoyl-[acyl-carrier protein] (n-C18:1) | cytosol | 1.3.1.9 | WP_058441833.1 or WP_058442999.1 or WP_058443069.1 | -
EAR181y: Enoyl-[acyl-carrier-protein] reductase (NADPH) (n-C18:1) | H+ + NADPH + Trans-3-cis-11-vacceoyl-[acyl-carrier protein] => NADP+ + Cis-octadec-11-enoyl-[acyl-carrier protein] (n-C18:1) | cytosol | 1.3.1.10 | WP_058441833.1 or WP_058443069.1 | -
AACPS3: Acyl-[acyl-carrier-protein] synthetase  (n-C16:0) | Acyl carrier protein + ATP + Hexadecanoate (n-C16:0) => AMP + Palmitoyl-ACP (n-C16:0ACP) + Diphosphate | cytosol | 6.2.1.20 | WP_058440613.1 | -
AACPS4: Acyl-[acyl-carrier-protein] synthetase  (n-C16:1) | Acyl carrier protein + ATP + Hexadecenoate (n-C16:1) => AMP + Cis-hexadec-9-enoyl-[acyl-carrier protein] (n-C16:1) + Diphosphate | cytosol | - | WP_058440613.1 | -
AACPS5: Acyl-[acyl-carrier-protein] synthetase  (n-C18:1) | Acyl carrier protein + ATP + Octadecenoate (n-C18:1) => AMP + Cis-octadec-11-enoyl-[acyl-carrier protein] (n-C18:1) + Diphosphate | cytosol | - | WP_058440613.1 | -
AACPS6: Acyl-[acyl-carrier-protein] synthetase  (n-C18:0) | Acyl carrier protein + ATP + Octadecanoate (n-C18:0) => AMP + Octadecanoyl-ACP (n-C18:0ACP) + Diphosphate | cytosol | 6.2.1.20 | WP_058440613.1 | -
AACPS7: Acyl-[acyl-carrier-protein] synthetase  (n-C12:0) | Acyl carrier protein + ATP + Dodecanoate (n-C12:0) => AMP + Dodecanoyl-ACP (n-C12:0ACP) + Diphosphate | cytosol | 6.2.1. | WP_058440613.1 | -
AACPS8: Acyl-[acyl-carrier-protein] synthetase  (n-C10:0) | Acyl carrier protein + ATP + Decanoate (n-C10:0) => AMP + Decanoyl-ACP (n-C10:0ACP) + Diphosphate | cytosol | 6.2.1.20 | WP_058440613.1 | -
FA100ACPHi: Fatty-acyl-ACP hydrolase | Decanoyl-ACP (n-C10:0ACP) + H2O => Acyl carrier protein + Decanoate (n-C10:0) + H+ | cytosol | 3.1.2.21 | - | -
AACPS9: Acyl-[acyl-carrier-protein] synthetase  (n-C8:0) | Acyl carrier protein + ATP + Octanoate (n-C8:0) => AMP + Octanoyl-ACP (n-C8:0ACP) + Diphosphate | cytosol | 6.2.1. | WP_058440613.1 | -
FA80ACPHi: Fatty-acyl-ACP hydrolase | H2O + Octanoyl-ACP (n-C8:0ACP) => Acyl carrier protein + H+ + Octanoate (n-C8:0) | cytosol | 3.1.2.21 | - | -
EAR161y: Enoyl-[acyl-carrier-protein] reductase (NADPH) (n-C16:1) | H+ + NADPH + Trans-3-cis-9-palmitoleoyl-[acyl-carrier protein] => Cis-hexadec-9-enoyl-[acyl-carrier protein] (n-C16:1) + NADP+ | cytosol | 1.3.1.10 | WP_058441833.1 or WP_058443069.1 | -
EAR160y: Enoyl-[acyl-carrier-protein] reductase (NADPH) (n-C16:0) | H+ + NADPH + Trans-Hexadec-2-enoyl-[acyl-carrier protein] => NADP+ + Palmitoyl-ACP (n-C16:0ACP) | cytosol | 1.3.1.10 | WP_058441833.1 or WP_058443069.1 | -
EAR140y: Enoyl-[acyl-carrier-protein] reductase (NADPH) (n-C14:0) | H+ + NADPH + Trans-Tetradec-2-enoyl-[acyl-carrier protein] => Myristoyl-ACP (n-C14:0ACP) + NADP+ | cytosol | 2.3.1.86 | WP_058441833.1 or WP_058443069.1 | -
EAR120y: Enoyl-[acyl-carrier-protein] reductase (NADPH) (n-C12:0) | H+ + NADPH + Trans-Dodec-2-enoyl-[acyl-carrier protein] => Dodecanoyl-ACP (n-C12:0ACP) + NADP+ | cytosol | 2.3.1.86 | WP_058441833.1 or WP_058443069.1 | -
EAR100y: Enoyl-[acyl-carrier-protein] reductase (NADPH) (n-C10:0) | H+ + NADPH + Trans-Dec-2-enoyl-[acyl-carrier protein] => Decanoyl-ACP (n-C10:0ACP) + NADP+ | cytosol | 2.3.1.86 | WP_058441833.1 or WP_058443069.1 | -
T2DECAI: Trans-2-decenoyl-ACP isomerase | Trans-Dec-2-enoyl-[acyl-carrier protein] <=> Cis-dec-3-enoyl-[acyl-carrier protein] (n-C10:1) | cytosol | - | WP_058442328.1 | -
3OAS121: 3-oxoacyl-[acyl-carrier-protein] synthase (n-C12:1) | Cis-dec-3-enoyl-[acyl-carrier protein] (n-C10:1) + H+ + Malonyl-[acyl-carrier protein] => 3-oxo-cis-dodec-5-enoyl-[acyl-carrier protein] + Acyl carrier protein + CO2 | cytosol | 2.3.1.41 | WP_058442771.1 or WP_058442868.1 | -
3OAR121: 3-oxoacyl-[acyl-carrier-protein] reductase (n-C12:1) | 3-oxo-cis-dodec-5-enoyl-[acyl-carrier protein] + H+ + NADPH => (R)-3-hydroxy-cis-dodec-5-enoyl-[acyl-carrier protein] + NADP+ | cytosol | 1.1.1.100 | WP_058440302.1 or WP_058440692.1 or WP_058440913.1 or WP_058442151.1 or WP_058442490.1 | -
3HAD121: 3-hydroxyacyl-[acyl-carrier-protein] dehydratase (n-C12:1) | (R)-3-hydroxy-cis-dodec-5-enoyl-[acyl-carrier protein] => H2O + Trans-3-cis-5-dodecenoyl-[acyl-carrier protein] | cytosol | 4.2.1.61 | WP_058442328.1 | -
EAR121x: Enoyl-[acyl-carrier-protein] reductase (NADH) (n-C12:1) | H+ + NADH + Trans-3-cis-5-dodecenoyl-[acyl-carrier protein] => Cis-dodec-5-enoyl-[acyl-carrier protein] (n-C12:1) + NAD+ | cytosol | 1.3.1.9 | WP_058441833.1 or WP_058442999.1 or WP_058443069.1 | -
3OAS141: 3-oxoacyl-[acyl-carrier-protein] synthase (n-C14:1) | Cis-dodec-5-enoyl-[acyl-carrier protein] (n-C12:1) + H+ + Malonyl-[acyl-carrier protein] => 3-oxo-cis-myristol-7-eoyl-[acyl-carrier protein] + Acyl carrier protein + CO2 | cytosol | 2.3.1.41 | WP_058442771.1 or WP_058442868.1 | -
3OAR141: 3-oxoacyl-[acyl-carrier-protein] reductase (n-C14:1) | 3-oxo-cis-myristol-7-eoyl-[acyl-carrier protein] + H+ + NADPH => (R)-3-hydroxy-cis-myristol-7-eoyl-[acyl-carrier protein] + NADP+ | cytosol | 1.1.1.100 | WP_058440302.1 or WP_058440692.1 or WP_058440913.1 or WP_058442151.1 or WP_058442490.1 | -
3HAD141: 3-hydroxyacyl-[acyl-carrier-protein] dehydratase (n-C14:1) | (R)-3-hydroxy-cis-myristol-7-eoyl-[acyl-carrier protein] => H2O + Trans-3-cis-7-myristoleoyl-[acyl-carrier protein] | cytosol | 4.2.1.61 | WP_058442328.1 | -
EAR141x: Enoyl-[acyl-carrier-protein] reductase (NADH) (n-C14:1) | H+ + NADH + Trans-3-cis-7-myristoleoyl-[acyl-carrier protein] => NAD+ + Cis-tetradec-7-enoyl-[acyl-carrier protein] (n-C14:1) | cytosol | 1.3.1.9 | WP_058441833.1 or WP_058442999.1 or WP_058443069.1 | -
EAR141y: Enoyl-[acyl-carrier-protein] reductase (NADPH) (n-C14:1) | H+ + NADPH + Trans-3-cis-7-myristoleoyl-[acyl-carrier protein] => NADP+ + Cis-tetradec-7-enoyl-[acyl-carrier protein] (n-C14:1) | cytosol | 1.3.1.10 | WP_058441833.1 or WP_058443069.1 | -
EAR121y: Enoyl-[acyl-carrier-protein] reductase (NADPH) (n-C12:1) | H+ + NADPH + Trans-3-cis-5-dodecenoyl-[acyl-carrier protein] => Cis-dodec-5-enoyl-[acyl-carrier protein] (n-C12:1) + NADP+ | cytosol | 1.3.1.10 | WP_058441833.1 or WP_058443069.1 | -
EAR80y: Enoyl-[acyl-carrier-protein] reductase (NADPH) (n-C8:0) | H+ + NADPH + Trans-Oct-2-enoyl-[acyl-carrier protein] => NADP+ + Octanoyl-ACP (n-C8:0ACP) | cytosol | 2.3.1.86 | WP_058441833.1 or WP_058443069.1 | -
EAR60y: Enoyl-[acyl-carrier-protein] reductase (NADPH) (n-C6:0) | H+ + NADPH + Trans-Hex-2-enoyl-[acyl-carrier protein] => Hexanoyl-ACP (n-C6:0ACP) + NADP+ | cytosol | 2.3.1.86 | WP_058441833.1 or WP_058443069.1 | -
EAR40y: Enoyl-[acyl-carrier-protein] reductase (NADPH) (n-C4:0) | But-2-enoyl-[acyl-carrier protein] + H+ + NADPH => Butyryl-ACP (n-C4:0ACP) + NADP+ | cytosol | 2.3.1.86 | WP_058441833.1 or WP_058443069.1 | -
ALAALAr: D-alanine-D-alanine ligase (reversible) | 2 D-Alanine + ATP <=> ADP + D-Alanyl-D-alanine + H+ + Phosphate | cytosol | 6.3.2.4 | WP_058442856.1 | -
UGMDDS: UDP-N-acetylmuramoyl-L-alanyl-D-glutamyl-meso-2,6-diaminopimeloyl-D-alanyl-D-alanine synthetase | D-Alanyl-D-alanine + ATP + UDP-N-acetylmuramoyl-L-alanyl-D-gamma-glutamyl-meso-2,6-diaminopimelate => ADP + H+ + Phosphate + UDP-N-acetylmuramoyl-L-alanyl-D-glutamyl-meso-2,6-diaminopimeloyl-D-alanyl-D-alanine | cytosol | 6.3.2.10 | WP_058442861.1 | -
PAPPT3: Phospho-N-acetylmuramoyl-pentapeptide-transferase (meso-2,6-diaminopimelate) | Undecaprenyl phosphate + UDP-N-acetylmuramoyl-L-alanyl-D-glutamyl-meso-2,6-diaminopimeloyl-D-alanyl-D-alanine => Undecaprenyl-diphospho-N-acetylmuramoyl-L-alanyl-D-glutamyl-meso-2,6-diaminopimeloyl-D-alanyl-D-alanine + UMP | cytosol | 2.7.8.13 | WP_058442860.1 | -
UAGPT3: UDP-N-acetylglucosamine-N-acetylmuramyl-(pentapeptide)pyrophosphoryl-undecaprenol N-acetylglucosamine transferase | UDP-N-acetyl-D-glucosamine + Undecaprenyl-diphospho-N-acetylmuramoyl-L-alanyl-D-glutamyl-meso-2,6-diaminopimeloyl-D-alanyl-D-alanine => H+ + Undecaprenyl-diphospho-N-acetylmuramoyl-(N-acetylglucosamine)-L-ala-D-glu-meso-2,6-diaminopimeloyl-D-ala-D-ala + UDP | cytosol | 2.4.1.227 | WP_058441903.1 | -
FACOAL100t2pp: Fatty-acid-CoA ligase (decanoate transport via vectoral Co-A coupling) | ATP [cytosol] + CoA [cytosol] + Decanoate (n-C10:0) [periplasm] + H+ [periplasm] => AMP [cytosol] + Decanoyl-CoA (n-C10:0CoA) [cytosol] + H+ [cytosol] + Diphosphate [cytosol] | several | - | WP_058440739.1 or WP_058441479.1 | -
FACOAL120t2pp: Fatty-acid-CoA ligase (dodecanoate transport via vectoral Co-A coupling) | ATP [cytosol] + CoA [cytosol] + Dodecanoate (n-C12:0) [periplasm] + H+ [periplasm] => AMP [cytosol] + Dodecanoyl-CoA (n-C12:0CoA) [cytosol] + H+ [cytosol] + Diphosphate [cytosol] | several | - | WP_058440739.1 or WP_058441479.1 | -
FACOAL140t2pp: Fatty-acid-CoA ligase (tetradecanoate transport via vectoral Co-A coupling) | ATP [cytosol] + CoA [cytosol] + H+ [periplasm] + Tetradecanoate (n-C14:0) [periplasm] => AMP [cytosol] + H+ [cytosol] + Diphosphate [cytosol] + Tetradecanoyl-CoA (n-C14:0CoA) [cytosol] | several | - | WP_058440739.1 or WP_058441479.1 | -
FACOAE140: Fatty-acid-CoA thioesterase (tetradecanoate) | H2O + Tetradecanoyl-CoA (n-C14:0CoA) => CoA + H+ + Tetradecanoate (n-C14:0) | cytosol | 3.1.2.2 | WP_058443002.1 | -
FACOAL141t2pp: Fatty-acid-CoA ligase (tetradecenoate transport via vectoral Co-A coupling) | ATP [cytosol] + CoA [cytosol] + H+ [periplasm] + Tetradecenoate (n-C14:1) [periplasm] => AMP [cytosol] + H+ [cytosol] + Diphosphate [cytosol] + Tetradecenoyl-CoA (n-C14:1CoA) [cytosol] | several | - | WP_058440739.1 or WP_058441479.1 | -
FACOAL160t2pp: Fatty-acid-CoA ligase (hexadecanoate transport via vectoral Co-A coupling) | ATP [cytosol] + CoA [cytosol] + H+ [periplasm] + Hexadecanoate (n-C16:0) [periplasm] => AMP [cytosol] + H+ [cytosol] + Palmitoyl-CoA (n-C16:0CoA) [cytosol] + Diphosphate [cytosol] | several | - | WP_058440739.1 or WP_058441479.1 | -
FACOAE160: Fatty-acid-CoA thioesterase (hexadecanoate) | H2O + Palmitoyl-CoA (n-C16:0CoA) => CoA + H+ + Hexadecanoate (n-C16:0) | cytosol | 3.1.2.22 | WP_058443002.1 | -
FACOAL161t2pp: Fatty-acid-CoA ligase (hexadecenoate transport via vectoral Co-A coupling) | ATP [cytosol] + CoA [cytosol] + H+ [periplasm] + Hexadecenoate (n-C16:1) [periplasm] => AMP [cytosol] + H+ [cytosol] + Hexadecenoyl-CoA (n-C16:1CoA) [cytosol] + Diphosphate [cytosol] | several | - | WP_058440739.1 or WP_058441479.1 | -
FACOAE161: Fatty-acid-CoA thioesterase (hexadecenoate) | H2O + Hexadecenoyl-CoA (n-C16:1CoA) => CoA + H+ + Hexadecenoate (n-C16:1) | cytosol | - | WP_058443002.1 | -
FACOAL180t2pp: Fatty-acid-CoA ligase (octadecanoate transport via vectoral Co-A coupling) | ATP [cytosol] + CoA [cytosol] + H+ [periplasm] + Octadecanoate (n-C18:0) [periplasm] => AMP [cytosol] + H+ [cytosol] + Diphosphate [cytosol] + Stearoyl-CoA (n-C18:0CoA) [cytosol] | several | - | WP_058440739.1 or WP_058441479.1 | -
FACOAL181t2pp: Fatty-acid-CoA ligase (octadecenoate transport via vectoral Co-A coupling) | ATP [cytosol] + CoA [cytosol] + H+ [periplasm] + Octadecenoate (n-C18:1) [periplasm] => AMP [cytosol] + H+ [cytosol] + Octadecenoyl-CoA (n-C18:1CoA) [cytosol] + Diphosphate [cytosol] | several | - | WP_058440739.1 or WP_058441479.1 | -
FACOAL60t2pp: Fatty-acid-CoA ligase (hexanoate transport via vectoral Co-A coupling) | ATP [cytosol] + CoA [cytosol] + H+ [periplasm] + Hexanoate (n-C6:0) [periplasm] => AMP [cytosol] + H+ [cytosol] + Hexanoyl-CoA (n-C6:0CoA) [cytosol] + Diphosphate [cytosol] | several | - | WP_058440739.1 or WP_058441479.1 | -
FACOAL80t2pp: Fatty-acid-CoA ligase (octanoate transport via vectoral Co-A coupling) | ATP [cytosol] + CoA [cytosol] + H+ [periplasm] + Octanoate (n-C8:0) [periplasm] => AMP [cytosol] + H+ [cytosol] + Octanoyl-CoA (n-C8:0CoA) [cytosol] + Diphosphate [cytosol] | several | - | WP_058440739.1 or WP_058441479.1 | -
FACOAE80: Fatty-acid-CoA thioesterase (octanoate) | H2O + Octanoyl-CoA (n-C8:0CoA) => CoA + H+ + Octanoate (n-C8:0) | cytosol | - | - | -
G1PACT: Glucosamine-1-phosphate N-acetyltransferase | Acetyl-CoA + D-Glucosamine 1-phosphate => N-Acetyl-D-glucosamine 1-phosphate + CoA + H+ | cytosol | 2.3.1.157 | WP_058440284.1 or WP_058440423.1 | -
UAGDP: UDP-N-acetylglucosamine diphosphorylase | N-Acetyl-D-glucosamine 1-phosphate + H+ + UTP => Diphosphate + UDP-N-acetyl-D-glucosamine | cytosol | 2.7.7.23 | WP_058440284.1 or WP_058440423.1 | -
UAGCVT: UDP-N-acetylglucosamine 1-carboxyvinyltransferase | Phosphoenolpyruvate + UDP-N-acetyl-D-glucosamine => Phosphate + UDP-N-acetyl-3-O-(1-carboxyvinyl)-D-glucosamine | cytosol | 2.5.1.7 | WP_058441499.1 | -
UAPGR: UDP-N-acetylenolpyruvoylglucosamine reductase | H+ + NADPH + UDP-N-acetyl-3-O-(1-carboxyvinyl)-D-glucosamine => NADP+ + UDP-N-acetylmuramate | cytosol | 1.3.1.98 | WP_058442857.1 | -
UAMAS: UDP-N-acetylmuramoyl-L-alanine synthetase | L-Alanine + ATP + UDP-N-acetylmuramate => ADP + H+ + Phosphate + UDP-N-acetylmuramoyl-L-alanine | cytosol | 6.3.2.8 | WP_058442858.1 | -
UAMAGS: UDP-N-acetylmuramoyl-L-alanyl-D-glutamate synthetase | ATP + D-Glutamate + UDP-N-acetylmuramoyl-L-alanine => ADP + H+ + Phosphate + UDP-N-acetylmuramoyl-L-alanyl-D-glutamate | cytosol | 6.3.2.9 | WP_058442859.1 | -
UAAGDS: UDP-N-acetylmuramoyl-L-alanyl-D-glutamyl-meso-2,6-diaminopimelate synthetase | Meso-2,6-Diaminoheptanedioate + ATP + UDP-N-acetylmuramoyl-L-alanyl-D-glutamate => ADP + H+ + Phosphate + UDP-N-acetylmuramoyl-L-alanyl-D-gamma-glutamyl-meso-2,6-diaminopimelate | cytosol | 6.3.2.13 | WP_058441597.1 | -
GALUi: UTP-glucose-1-phosphate uridylyltransferase (irreversible) | D-Glucose 1-phosphate + H+ + UTP => Diphosphate + UDPglucose | cytosol | 2.7.7.9 | WP_058440423.1 or WP_058441584.1 | -
UDPGD: UDPglucose 6-dehydrogenase | H2O + 2 NAD+ + UDPglucose => 3 H+ + 2 NADH + UDP-D-glucuronate | cytosol | 1.1.1.22 | WP_058441585.1 | -
GF6PTA: Glutamine-fructose-6-phosphate transaminase | D-Fructose 6-phosphate + L-Glutamine => D-Glucosamine 6-phosphate + L-Glutamate | cytosol | 2.6.1.16 | WP_058443005.1 | -
PGAMT: Phosphoglucosamine mutase | D-Glucosamine 1-phosphate <=> D-Glucosamine 6-phosphate | cytosol | 5.4.2.10 | WP_058442945.1 | -
GLUR: Glutamate racemase | D-Glutamate <=> L-Glutamate | cytosol | 5.1.1.3 | WP_058443080.1 | -
MI1PP: Myo-inositol 1-phosphatase | H2O + 1D-myo-Inositol 1-phosphate => Myo-Inositol + Phosphate | cytosol | 3.1.3.25 | WP_058441665.1 | -
UDCPDP: Undecaprenyl-diphosphatase | H2O + Undecaprenyl diphosphate => H+ + Phosphate + Undecaprenyl phosphate | cytosol | - | - | -
GDPMNP: GDP-mannose phyrophosphatase | GDP-D-mannose + H2O => GMP + 2 H+ + D-Mannose 1-phosphate | cytosol | 3.6.1.21 | - | -
MAN1PT2: Mannose-1-phosphate guanylyltransferase (GDP) | GDP + H+ + D-Mannose 1-phosphate => GDP-D-mannose + Phosphate | cytosol | 2.7.7.22 | WP_058440423.1 or WP_058441540.1 | -

Genes: WP_058442328.1, WP_058440302.1, WP_058440692.1, WP_058440913.1, WP_058442151.1, WP_058442490.1, WP_058442488.1, WP_058442771.1, WP_058442868.1, WP_058440613.1, WP_058442856.1, WP_058441833.1, WP_058442999.1, WP_058443069.1, WP_058443002.1, WP_058440739.1, WP_058441479.1, WP_058440284.1, WP_058440423.1, WP_058441584.1, WP_058443005.1, WP_058443080.1, WP_058441540.1, WP_058441665.1, WP_058442860.1, WP_058442945.1, WP_058441597.1, WP_058441499.1, WP_058441903.1, WP_058442859.1, WP_058442858.1, WP_058442857.1, WP_058441585.1, WP_058442861.1